A KEGG organism pathway
Organism: Dinoroseobacter shibae (Prokaryotes > Bacteria > Alphaproteobacteria > Dinoroseobacter)
Genes are placed on KEGG's reference pathway by orthology. The organism may not use every step.

Reactions:
- 2-Oxo-2,3-dihydrofuran-5-acetate => 3-Oxoadipate. 2-Oxo-2,3-dihydrofuran-5-acetate + H2O <=> 3-Oxoadipate (R02991, EC 3.1.1.24). Catalysed by 3-oxoadipate enol-lactonase: catD (Dshi_1007).
- 2-Hydroxy-2,4-pentadienoate => 4-Hydroxy-2-oxopentanoate. 2-Hydroxy-2,4-pentadienoate + H2O <=> 4-Hydroxy-2-oxopentanoate (R02601, EC 4.2.1.80). Catalysed by 2-keto-4-pentenoate hydratase: Dshi_0880.
- Benzene-1,2,4-triol => 3-Hydroxy-cis,cis-muconate. Benzene-1,2,4-triol + Oxygen <=> 3-Hydroxy-cis,cis-muconate (R04061, EC 1.13.11.37). Catalysed by hydroxyquinol 1,2-dioxygenase: Dshi_0961.
- 3-Oxoadipyl-CoA => Succinyl-CoA + Acetyl-CoA. Succinyl-CoA + Acetyl-CoA <=> CoA + 3-Oxoadipyl-CoA (R00829, EC 2.3.1.174). Catalysed by 3-oxoadipyl-CoA thiolase: paaJ (Dshi_3817).
- 3,4-Dihydroxybenzoate => 3-Carboxy-cis,cis-muconate. 3,4-Dihydroxybenzoate + Oxygen <=> 3-Carboxy-cis,cis-muconate (R01631, EC 1.13.11.3). Catalysed by protocatechuate 3,4-dioxygenase, alpha subunit: pcaG (Dshi_3476); protocatechuate 3,4-dioxygenase, beta subunit: pcaH (Dshi_3477).
- 3-Carboxy-cis,cis-muconate => 2-Carboxy-2,5-dihydro-5-oxofuran-2-acetate. 2-Carboxy-2,5-dihydro-5-oxofuran-2-acetate <=> 3-Carboxy-cis,cis-muconate (R03307, EC 5.5.1.2). Catalysed by 3-carboxy-cis,cis-muconate cycloisomerase: pcaB (Dshi_3474).
- 2-Carboxy-2,5-dihydro-5-oxofuran-2-acetate <=> 2-Oxo-2,3-dihydrofuran-5-acetate. 2-Carboxy-2,5-dihydro-5-oxofuran-2-acetate <=> 2-Oxo-2,3-dihydrofuran-5-acetate + CO2 (R03470, EC 4.1.1.44). Catalysed by 4-carboxymuconolactone decarboxylase: Dshi_2361, pcaC (Dshi_3478), Dshi_1323.
- 4-Hydroxybenzoate <=> 3,4-Dihydroxybenzoate. 4-Hydroxybenzoate + Oxygen + NADPH + H+ <=> 3,4-Dihydroxybenzoate + NADP+ + H2O (R01298, EC 1.14.13.2). Catalysed by p-hydroxybenzoate 3-monooxygenase: pobA (Dshi_3479).
- 3-Hydroxypimeloyl-CoA => 3-Oxopimeloyl-CoA. 3-Hydroxypimeloyl-CoA + NAD+ <=> 3-Oxopimeloyl-CoA + NADH + H+ (R05305, EC 1.1.1.35). Catalysed by 3-hydroxyacyl-CoA dehydrogenase / enoyl-CoA hydratase / 3-hydroxybutyryl-CoA epimerase: fadJ (Dshi_0835); 3-hydroxyacyl-CoA dehydrogenase: paaF (Dshi_3826).
- Glutaryl-CoA => Crotonoyl-CoA. Glutaryl-CoA + Electron-transferring flavoprotein <=> Crotonoyl-CoA + Reduced electron-transferring flavoprotein + CO2 (R02488, EC 1.3.8.6). Catalysed by glutaryl-CoA dehydrogenase: Dshi_2357.
- Crotonoyl-CoA => (S)-3-Hydroxybutanoyl-CoA. (S)-3-Hydroxybutanoyl-CoA <=> Crotonoyl-CoA + H2O (R03026, EC 4.2.1.17). Catalysed by 3-hydroxyacyl-CoA dehydrogenase / enoyl-CoA hydratase / 3-hydroxybutyryl-CoA epimerase: fadJ.
- (S)-3-Hydroxybutanoyl-CoA => Acetoacetyl-CoA. (S)-3-Hydroxybutanoyl-CoA + NADP+ <=> Acetoacetyl-CoA + NADPH + H+ (R01976, EC 1.1.1.157). Catalysed by 3-hydroxybutyryl-CoA dehydrogenase: hbdA (Dshi_0214).
- Acetoacetyl-CoA => Acetyl-CoA. 2 Acetyl-CoA <=> CoA + Acetoacetyl-CoA (R00238, EC 2.3.1.9). Catalysed by acetyl-CoA C-acetyltransferase: atoB (Dshi_3066), bktB (Dshi_3331), thlA (Dshi_0074), fadA (Dshi_0836).

This pathway is Benzoate degradation - Dinoroseobacter shibae.
KEGG pathway dsh00362
Class: Metabolism > Xenobiotics biodegradation and metabolism
